# Caulobacter phage J4

Carbohydrate-active enzymes of this genome, by CAZy family (locus or protein name [GenBank protein]).
Taxonomy ID: 2966443
Lineage: Viruses; Duplodnaviria; Heunggongvirae; Uroviricota; Caudoviricetes; Caudoviricetes incertae sedis; Jeanschmidtviridae; Bertelyvirus; unclassified Bertelyvirus
Glycoside Hydrolases (GH) in 1 proteins; GlycosylTransferases (GT) in 1 proteins

GH24 (1): lysozyme [UTU08914.1]
GTnc (1): ORF [UTU08913.1]